L-kynurenine degradation in Pseudoprimorskyibacter insulae

Class: Amino-acid degradation. Proteins placed by automatic annotation (unreviewed entries).

Sub-pathway: L-alanine and anthranilate from L-kynurenine
Step 1 of 1: kynureninase (EC 3.7.1.3). Genes: kynU_1 (PRI8871_01598, A0A2R8AUY2)
  3-hydroxy-L-kynurenine + H2O = 3-hydroxyanthranilate + L-alanine + H(+) [RHEA:25143]
  L-kynurenine + H2O = anthranilate + L-alanine + H(+) [RHEA:16813]
